Pathway: Lysine degradation - Iodobacter ciconiae
KEGG pathway iod00310
Organism: Iodobacter ciconiae (Prokaryotes > Bacteria > Betaproteobacteria > Iodobacter)
Derived from the reference map by orthology, which does not show that the pathway is active here.
Class: Metabolism > Amino acid metabolism

Reactions:
5-Oxopentanoate <=> Glutarate. 5-Oxopentanoate + NAD+ + H2O <=> Glutarate + NADH + H+ (R02401, EC 1.2.1.20). Catalysed by succinate-semialdehyde dehydrogenase / glutarate-semialdehyde dehydrogenase: EJO50_12025.
Acetoacetyl-CoA => Acetyl-CoA. 2 Acetyl-CoA <=> CoA + Acetoacetyl-CoA (R00238, EC 2.3.1.9). Catalysed by acetyl-CoA C-acetyltransferase: EJO50_03185, EJO50_09360.
L-Lysine <=> D-Lysine (R00460, EC 5.1.1.10). Catalysed by amino-acid racemase: EJO50_16460.
[Dihydrolipoyllysine-residue succinyltransferase] S-glutaryldihydrolipoyllysine => Glutaryl-CoA. Glutaryl-CoA + Enzyme N6-(dihydrolipoyl)lysine <=> CoA + [Dihydrolipoyllysine-residue succinyltransferase] S-glutaryldihydrolipoyllysine (R02571, EC 2.3.1.61). Catalysed by 2-oxoglutarate dehydrogenase E2 component (dihydrolipoamide succinyltransferase): odhB (EJO50_03455).
Enzyme N6-(dihydrolipoyl)lysine => Enzyme N6-(lipoyl)lysine. Enzyme N6-(dihydrolipoyl)lysine + NAD+ <=> Enzyme N6-(lipoyl)lysine + NADH + H+ (R07618, EC 1.8.1.4). Catalysed by dihydrolipoyl dehydrogenase: lpdA (EJO50_03460), lpdA (EJO50_09585).
Acetoacetate + Butanoyl-CoA => Acetoacetyl-CoA. Butanoyl-CoA + Acetoacetate <=> Butanoic acid + Acetoacetyl-CoA (R01365, EC 2.8.3.9). Catalysed by acetate CoA/acetoacetate CoA-transferase alpha subunit: EJO50_03170.
